Nitrogen metabolism in Lactobacillus mixtipabuli IWT30
Subsystem of EMBL GEMs Lactobacillus mixtipabuli IWT30, a genome-scale metabolic model of Lactobacillus mixtipabuli IWT30. It holds 3 reactions and 5 genes.
The model file names no subsystems; reactions are grouped by the subsystem or pathway that their identifiers have in BiGG, VMH, KEGG or MetaCyc, so a group may be only a fragment of its pathway.

1. Allantoinase, EC 3.5.2.5
   Allantoin + H2O => Allantoate + H+  (cytosol)
   Genes: WP_089108627.1

2. Carbamate kinase, EC 2.7.2.2
   ATP + CO2 + Ammonium <=> ADP + Carbamoyl phosphate + 2 H+  (cytosol)
   Genes: WP_089108224.1 or WP_089108550.1 or WP_089108554.1 or WP_089109183.1

3. Ureidoglycolate hydrolase, EC 3.5.3.19
   2 H+ + H2O + (-)-Ureidoglycolate => CO2 + Glyoxylate + 2 Ammonium  (cytosol)

Genes: WP_089108627.1, WP_089108224.1, WP_089108550.1, WP_089108554.1, WP_089109183.1